Protein lipoylation via endogenous pathway in Vigna unguiculata

Class: Protein modification. Proteins placed by automatic annotation (unreviewed entries).

Sub-pathway: protein N(6)-(lipoyl)lysine from octanoyl-[acyl-carrier-protein]
Step 2 of 2: lipoyl synthase (EC 2.8.1.8). Genes: LIP1P (DEO72_LG9g3711, A0A4D6N6Y6), LIP1 (DEO72_LG10g863, A0A4D6N9R0), LIP1 (DEO72_LG10g1177, A0A4D6NB03)
  [[Fe-S] cluster scaffold protein carrying a second [4Fe-4S](2+) cluster] + N(6)-octanoyl-L-lysyl-[protein] + 2 oxidized [2Fe-2S]-[ferredoxin] + 2 S-adenosyl-L-methionine + 4 H(+) = [[Fe-S] cluster scaffold protein] + N(6)-[(R)-dihydrolipoyl]-L-lysyl-[protein] + 4 Fe(3+) + 2 hydrogen sulfide + 2 5'-deoxyadenosine + 2 L-methionine + 2 reduced [2Fe-2S]-[ferredoxin] [RHEA:16585]

Not placed at a step:
Other members. Genes: DEO72_LG1g2000 (A0A4D6KLF0), DEO72_LG1g1986 (A0A4D6KXC7), DEO72_LG8g2360 (A0A4D6MU97), DEO72_LG8g2365 (A0A4D6MW53), DEO72_LG9g3467 (A0A4D6N577), DEO72_LG11g774 (A0A4D6NJD2)
